XMP biosynthesis via de novo pathway in Marinobacter nitratireducens

Class: Purine metabolism. Proteins placed by automatic annotation (unreviewed entries).

Sub-pathway: XMP from IMP
Step 1 of 1: IMP dehydrogenase (EC 1.1.1.205). Genes: guaB (D777_00806, A0A072N4K4)
  IMP + NAD(+) + H2O = XMP + NADH + H(+) [RHEA:11708]
